Beta-carotene biosynthesis in Naganishia liquefaciens

Class: Carotenoid biosynthesis. Proteins placed by automatic annotation (unreviewed entries).

Member: lycopene beta-cyclase (EC 5.5.1.19); 15-cis-phytoene synthase (EC 2.5.1.32). Genes: NliqN6_6321 (A0A8H3YHI3)
  gamma-carotene = all-trans-beta-carotene [RHEA:32239]
  all-trans-lycopene = gamma-carotene [RHEA:32219]
  2 (2E,6E,10E)-geranylgeranyl diphosphate = 15-cis-phytoene + 2 diphosphate [RHEA:34475]
